Phytohormone action > auxin > conjugation and degradation > indole-3-acetic acid-amido synthetase
Capsicum annuum, MapMan bin assignment (PLAZA 5.0)

Identifier: 11.2.3.1
Parent bin: Phytohormone action > auxin > conjugation and degradation

Genes assigned to this bin (5):
- CAN.G1482.3
- CAN.G162.132
- CAN.G1823.1
- CAN.G606.23
- CAN.G640.4
